Gut microbiome atlas model msp_1519: Pentose phosphate pathway
Organism: unclassified Flavonifractor (metagenomic species pangenome msp_1519)
16 reactions.
The model file names no subsystems; reactions are grouped by the subsystem or pathway that their identifiers have in BiGG, VMH, KEGG or MetaCyc, so a group may be only a fragment of its pathway.

1. ATP:D-ribose 5-phosphotransferase, EC 2.7.1.15
   ATP + D-Ribose → ADP + ribose-5-phosphate  (cytosol)

2. ATP:D-ribose-5-phosphate pyrophosphotransferase, EC 2.7.6.1
   ATP + ribose-5-phosphate → AMP + PRPP  (cytosol)

3. D-Ribose-5-phosphate ketol-isomerase, EC 5.3.1.6
   ribose-5-phosphate ⇌ D-Ribulose5-phosphate  (cytosol)

4. 6-Phospho-D-gluconate:NADP+ 2-oxidoreductase (decarboxylating), EC 1.1.1.44
   NADP + 6-Phospho-D-gluconate ⇌ NADPH + CO2 + D-Ribulose5-phosphate  (cytosol)

5. D-Ribulose-5-phosphate 3-epimerase, EC 5.1.3.1
   D-Ribulose5-phosphate ⇌ D-Xylulose5-phosphate  (cytosol)

6. D-Xylulose 5-phosphate D-glyceraldehyde-3-phosphate-lyase, EC 4.1.2.9
   Phosphate + H+ + D-Xylulose5-phosphate → H2O + Glyceraldehyde3-phosphate + Acetylphosphate  (cytosol)

7. 2-Deoxy-D-ribose-5-phosphate acetaldehyde-lyase, EC 4.1.2.4
   deoxyribose-5-phosphate ⇌ Acetaldehyde + Glyceraldehyde3-phosphate  (cytosol)

8. Sedoheptulose-7-phosphate:D-glyceraldehyde-3-phosphate, EC 2.2.1.1
   Glyceraldehyde3-phosphate + Sedoheptulose7-phosphate → ribose-5-phosphate + D-Xylulose5-phosphate  (cytosol)

9. D-Ribose 1,5-phosphomutase, EC 5.4.2.2, 5.4.2.7
   Ribose 1-phosphate ⇌ ribose-5-phosphate  (cytosol)

10. 2-dehydro-3-deoxy-D-gluconate-6-phosphate, EC 4.1.2.14
   2-Keto-3-deoxy-6-phosphogluconate ⇌ Pyruvate + Glyceraldehyde3-phosphate  (cytosol)

11. beta-D-Glucose:NAD+ 1-oxoreductase, EC 1.1.1.47
   NAD + beta-D-Glucose ⇌ NADH + H+ + Gluconolactone  (cytosol)

12. beta-D-Glucose:NADP+ 1-oxoreductase, EC 1.1.1.47
   NADP + beta-D-Glucose ⇌ NADPH + H+ + Gluconolactone  (cytosol)

13. ATP:2-dehydro-3-deoxy-D-gluconate 6-phosphotransferase, EC 2.7.1.45
   ATP + 2-keto-3-deoxygluconate → ADP + 2-Keto-3-deoxy-6-phosphogluconate  (cytosol)

14. ATP:2-dehydro-D-gluconate 6-phosphate, EC 2.7.1.13
   ATP + 2-Dehydro-D-gluconate → ADP + 6-Phospho-2-dehydro-D-gluconate  (cytosol)

15. beta-D-Glucose-6-phosphate:NADP+ 1-oxoreductase, EC 1.1.1.49
   NADP + beta-D-Glucose 6-phosphate ⇌ NADPH + H+ + 6-phospho-D-glucono-1-5-lactone  (cytosol)

16. Deoxyribokinase, EC 2.7.1.15
   ADP + deoxyribose-5-phosphate ⇌ ATP + Thyminose  (cytosol)